L-proline degradation into L-glutamate in Vibrio furnissii

Class: Amino-acid degradation. Proteins placed by automatic annotation (unreviewed entries).

Sub-pathway: L-glutamate from L-proline
Step 2 of 2: L-glutamate gamma-semialdehyde dehydrogenase (EC 1.2.1.88); proline dehydrogenase (EC 1.5.5.2). Genes: AMR76_04645 (A0A0Q2V2I9)
  L-glutamate 5-semialdehyde + NAD(+) + H2O = L-glutamate + NADH + 2 H(+) [RHEA:30235]
  L-proline + a quinone = (S)-1-pyrroline-5-carboxylate + a quinol + H(+) [RHEA:23784]
